AGORA2 Bifidobacterium animalis ERR2221385, a genome-scale metabolic model of Bifidobacterium animalis ERR2221385: subsystems with one or two reactions

Glutathione metabolism
- L-cysteinylglycine + H2O => L-cysteine + Glycine in the cytosol. Alanyl Aminopeptidase (Cys-Gly) (EC 3.4.11.1, 3.4.11.2, 3.4.11.23, 3.4.13.-, 3.4.13.18), encoded by ERR2221385.contigs.RAST.CDS.1632 or ERR2221385.contigs.RAST.CDS.504.
- L-cysteinylglycine + L-glutamate => Reduced glutathione + H2O in the cytosol. Gamma-glutamyltransferase (EC 2.3.2.2), no gene assigned.

Biotin metabolism
- Holocarboxylase (biotin covalent bound to Lys residue of apoC) + ATP + Bicarbonate => ADP + Carboxybiotin-carboxyl-carrier protein + H+ + phosphate in the cytosol. biotin-carboxyl-carrier-protein:carbon-dioxide ligase (ADP-forming), encoded by unknown gene and (ERR2221385.contigs.RAST.CDS.698 or ERR2221385.contigs.RAST.CDS.851) and (ERR2221385.contigs.RAST.CDS.851 or ERR2221385.contigs.RAST.CDS.698) and unknown gene.

Benzoate degradation
- 2-Carboxy-2,5-dihydro-5-oxofuran-2-acetate + H+ => 5-Oxo-4,5-dihydrofuran-2-acetate + CO2 in the cytosol. 4-carboxymuconolactone decarboxylase (EC 4.1.1.44), encoded by ERR2221385.contigs.RAST.CDS.727 or ERR2221385.contigs.RAST.CDS.728 or ERR2221385.contigs.RAST.CDS.1314.

Heme synthesis
- Coproporphyrinogen III + 2 H+ + O2 => 2 CO2 + 2 H2O + Protoporphyrinogen IX in the cytosol. Coproporphyrinogen Oxidase (O2 Required) (EC 1.3.3.3), encoded by ERR2221385.contigs.RAST.CDS.1283.

Nucleotide sugar metabolism
- dTTP + D-Glucose 1-phosphate + H+ => dTDP-glucose(2-) + Diphosphate in the cytosol. Glucose-1-Phosphate Thymidylyltransferase (EC 2.7.7.24), encoded by ERR2221385.contigs.RAST.CDS.557.
- dTDP-glucose(2-) => dTDP-4-dehydro-6-deoxy-alpha-D-glucose(2-) + H2O in the cytosol. DTDPglucose 4, 6-Dehydratase (EC 4.2.1.46), encoded by ERR2221385.contigs.RAST.CDS.559 or ERR2221385.contigs.RAST.CDS.580.

tRNA Charging
- ATP + L-glutamate + tRNA (Glu) => AMP + L-Glutamyl-tRNA(Glu) + Diphosphate in the cytosol. Glutamyl-tRNA synthetase (EC 6.1.1.17), encoded by ERR2221385.contigs.RAST.CDS.770.

Tetrahydrobiopterin metabolism
- GTP + H2O => 7,8-dihydroneopterin 3-triphosphate(4-) + Formate + H+ in the cytosol. GTP Cyclohydrolase I (EC 3.5.4.16), no gene assigned.

Miscellaneous
- CO2 + H2O <=> H+ + Bicarbonate in the cytosol. Carboxylic Acid Dissociation (EC 4.2.1.1), encoded by ERR2221385.contigs.RAST.CDS.25.

Fatty acid oxidation
- acyl carrier protein + Malonyl-CoA <=> CoA + Malonyl-[acyl-carrier protein] in the cytosol. Malonyl Coenzyme A-Acp Transacylase (EC 2.3.1.85), no gene assigned.

Glyoxylate and dicarboxylate metabolism
- 2-phosphonatoglycolate(3-) + H2O => glycolate + phosphate in the cytosol. Phosphoglycolate Phosphatase (EC 3.1.3.18), encoded by ERR2221385.contigs.RAST.CDS.1368.

Oxidative phosphorylation
- H2O + Diphosphate => H+ + 2 phosphate in the cytosol. Inorganic Diphosphatase (EC 3.6.1.1), encoded by ERR2221385.contigs.RAST.CDS.248.

Lipoate metabolism
- ATP + Lipoate <=> lipoyl-AMP(1-) + Diphosphate in the cytosol. RE1944 (EC 2.3.1.65), encoded by ERR2221385.contigs.RAST.CDS.539.

Butanoate metabolism
- (S,S)-2,3-Butanediol + NAD+ <=> (S)-Acetoin + H+ + NADH in the cytosol. (S,S)-Butane-2,3-diol:NAD+ oxidoreductase (EC 1.1.1.76), encoded by ERR2221385.contigs.RAST.CDS.1439.

ROS detoxification
- Hydrogen peroxide + Reduced thioredoxin => 2 H2O + Oxidized thioredoxin in the cytosol. hydrogen peroxide reductase (thioredoxin) (EC 1.11.1.7), encoded by ERR2221385.contigs.RAST.CDS.550.

Others
- H2O + Peptide-L-methionine + Oxidized thioredoxin <=> Peptide-L-methionine (R)-S-oxide + Reduced thioredoxin in the cytosol. Peptide-methionine thioredoxin-disulfide S-oxidoreductase, encoded by ERR2221385.contigs.RAST.CDS.1130.

Sulfur metabolism
- H+ + NADPH + Oxidized thioredoxin <=> NADP+ + Reduced thioredoxin in the cytosol. Thioredoxin reductase (EC 1.8.1.9), encoded by ERR2221385.contigs.RAST.CDS.147.

Unassigned
- Isocitrate + NADP+ <=> oxalatosuccinate(3-) + H+ + NADPH in the cytosol. Isocitrate:NADP+ Oxidoreductase (Decarboxylating) Ec:1.1.1.42, encoded by ERR2221385.contigs.RAST.CDS.1403.
- oxalatosuccinate(3-) + H+ => 2-Oxoglutarate + CO2 in the cytosol. Oxalosuccinate:NADP+ Oxidoreductase (Decarboxylating) Ec:1.1.1.42, encoded by ERR2221385.contigs.RAST.CDS.1403.